Organism: Zea mays B97
Source: MaizeGDB_E2P2_B97 E2P2 pathway table (computationally predicted pathway/genome database)

Reaction steps:
1. glycerone phosphate + NAD(P)H + H+ => sn-glycerol 3-phosphate + NAD(P)+ (EC 1.1.1.94)
   no enzyme is linked to this step in the database
2. an acyl-[acyl-carrier protein] + sn-glycerol 3-phosphate => a 2-lysophosphatidate + a soluble [acyl-carrier protein] (EC 2.3.1.15)
   enzyme: glycerol-3-phosphate 1-O-acyltransferase, encoded by Zm00018ab005540, Zm00018ab026100, Zm00018ab050800, Zm00018ab058590, Zm00018ab065580, Zm00018ab119120, Zm00018ab131600, Zm00018ab141400, Zm00018ab152120, Zm00018ab164450, Zm00018ab179150, Zm00018ab233930, Zm00018ab303490, Zm00018ab338960, Zm00018ab365160, Zm00018ab368800, Zm00018ab376600, Zm00018ab414940
3. a 2-lysophosphatidate + an acyl-[acyl-carrier protein] => a phosphatidate + a soluble [acyl-carrier protein] (EC 2.3.1.51)
   enzyme: 1-acylglycerol-3-phosphate O-acyltransferase, encoded by Zm00018ab105540, Zm00018ab118370, Zm00018ab156340, Zm00018ab171690, Zm00018ab229610, Zm00018ab305850
4. CTP + a phosphatidate + H+ => a CDP-diacylglycerol + diphosphate (EC 2.7.7.41)
   enzyme: phosphatidate cytidylyltransferase, encoded by Zm00018ab100330, Zm00018ab209400, Zm00018ab216840, Zm00018ab239910, Zm00018ab388340

Genes (29): Zm00018ab005540, Zm00018ab026100, Zm00018ab050800, Zm00018ab058590, Zm00018ab065580, Zm00018ab119120, Zm00018ab131600, Zm00018ab141400, Zm00018ab152120, Zm00018ab164450, Zm00018ab179150, Zm00018ab233930, Zm00018ab303490, Zm00018ab338960, Zm00018ab365160, Zm00018ab368800, Zm00018ab376600, Zm00018ab414940, Zm00018ab105540, Zm00018ab118370, Zm00018ab156340, Zm00018ab171690, Zm00018ab229610, Zm00018ab305850, Zm00018ab100330, Zm00018ab209400, Zm00018ab216840, Zm00018ab239910, Zm00018ab388340

This is the pathway CDP-diacylglycerol biosynthesis II

Identifier: PWY0-1319
Pathway class: CDP-diacylglycerol Biosynthesis
Part of: phosphatidylglycerol biosynthesis I (plastidic)
Linked pathways: glycerone phosphate -> glycolysis I (from glucose 6-phosphate); a CDP-diacylglycerol -> cardiolipin biosynthesis I -> phosphatidylserine and phosphatidylethanolamine biosynthesis I
Evidence in the reference record: experimental

Summary (from the reference record of this pathway):
This pathway occurs in the plastid. It supplies CDP-diacylglycerol for phosphatidylglycerol biosynthesis. Plastid envelop and thylakoid membranes are predominated by glycolipids. Phosphatidylglycerol is the the only phospholipid found in chloroplast thylakoids, and is critical for the structural and functional integrity of the thylakoid membranes. Note that this pathway is different from CDP-diacylglycerol biosynthesis I. For the two acyl transfer reactions, the acyl donors are acyl-ACP, not acyl-CoA. In this pathway, phosphatidylglycerol is assembled de novo from the newly synthesized fatty acids (acyl-ACPs) within the plastid. It is also referred as the prokaryotic pathway. In Arabidopsis, this pathway accounts for about 85% of phosphatidylglycerol in the plastid.
